One subsystem of EMBL GEMs Maritalea myrionectae DSM 19524, a genome-scale metabolic model of Maritalea myrionectae DSM 19524: 13 reactions and 9 genes.
The model file names no subsystems; reactions are grouped by the subsystem or pathway that their identifiers have in BiGG, VMH, KEGG or MetaCyc, so a group may be only a fragment of its pathway.

1. Arginase, EC 3.5.3.1
   L-Arginine + H2O -> Urea + L Ornithine  (cytosol)
   Genes: WP_027835846.1

2. Ornithine carbamoyltransferase, EC 2.1.3.3
   Carbamoyl phosphate + L Ornithine <-> L-Citrulline + H+ + Phosphate  (cytosol)
   Genes: WP_027833873.1

3. Dihydroxy acid dehydratase  2 3 dihydroxy 3 methylpentanoate
   (R)-2,3-Dihydroxy-3-methylpentanoate -> H2O + R 2 Oxo 3 methylpentanoate  (cytosol)
   Genes: WP_027835407.1

4. Isoleucine dehydrogenase, EC 1.4.1.20, 1.4.1.9
   H2O + L-Isoleucine + NAD+ <-> H+ + NADH + Ammonium + R 2 Oxo 3 methylpentanoate  (cytosol)
   Genes: WP_027835540.1

5. Gamma glutamyltransferase, EC 3.4.19, 3.4.19.13
   Reduced glutathione + H2O <-> Cys-Gly + L-Glutamate  (extracellular space)
   Genes: WP_027834480.1

6. Imidazoleglycerol phosphate dehydratase, EC 4.2.1.19
   D-erythro-1-(Imidazol-4-yl)glycerol 3-phosphate + H+ -> H2O + 3-(Imidazol-4-yl)-2-oxopropyl phosphate  (cytosol)
   Genes: WP_027835800.1

7. Histidinol phosphate transaminase, EC 2.6.1.9
   L-Glutamate + 3-(Imidazol-4-yl)-2-oxopropyl phosphate -> 2-Oxoglutarate + H+ + L-Histidinol phosphate  (cytosol)
   Genes: WP_027835994.1

8. 5 deoxyribos 5 ylhomocysteinase, EC 4.4.1.21
   H2O + S-Ribosyl-L-homocysteine -> L-Homocysteine + D-Ribose  (cytosol)

9. O succinylhomoserine lyase  methanethiol, EC 4.2.99.9
   O-Succinyl-L-homoserine + Methanethiol -> H+ + L-Methionine + Succinate  (cytosol)

10. L methionine R oxide  H2O2
   Hydrogen peroxide + L-Methionine -> H2O + L methionine R oxide  (cytosol)
   Genes: WP_027835887.1

11. L methionine R oxide reductase  trdrd
   Reduced thioredoxin + L methionine R oxide -> H2O + L-Methionine + Oxidized thioredoxin  (cytosol)
   Genes: WP_027835887.1

12. L methionine S oxide reductase  H2O2
   Hydrogen peroxide + L-Methionine -> H2O + L Methionine S oxide  (cytosol)
   Genes: WP_027834397.1

13. L methionine S oxide reductase  trdrd, EC 1.8.4.13, 1.8.4.14
   Reduced thioredoxin + L Methionine S oxide -> H2O + L-Methionine + Oxidized thioredoxin  (cytosol)
   Genes: WP_027834397.1

Genes: WP_027835846.1, WP_027835407.1, WP_027834480.1, WP_027835994.1, WP_027835800.1, WP_027835540.1, WP_027835887.1, WP_027834397.1, WP_027833873.1

Subsystem: Amino acids and related molecules